Cysteine and methionine metabolism in unclassified Candidatus Gastranaerophilales (metagenomic species pangenome msp_1095)
Subsystem of Gut microbiome atlas model msp_1095, a genome-scale metabolic model of unclassified Candidatus Gastranaerophilales (metagenomic species pangenome msp_1095). It holds 24 reactions.
The model file names no subsystems; reactions are grouped by the subsystem or pathway that their identifiers have in BiGG, VMH, KEGG or MetaCyc, so a group may be only a fragment of its pathway.

1. serine O-acetyltransferase (rxn00423), EC 2.3.1.30
   Acetyl-CoA + L-Serine → CoA + O-Acetyl-L-serine  (cytosol)

2. O3-Acetyl-L-serine acetate-lyase (adding hydrogen sulfide) (rxn00649), EC 2.5.1.47, 2.5.1.65, 4.2.99.8
   H2S + O-Acetyl-L-serine → Acetate + H+ + L-Cysteine  (cytosol)

3. L-Cysteine L-homocysteine-lyase (deaminating) (rxn00566), EC 4.1.99.1, 4.4.1.1, 4.4.1.8
   H2O + L-Cysteine → NH3 + Pyruvate + H2S  (cytosol)

4. L-Cystine Lysteine-lyase (deaminating) (rxn01735), EC 4.4.1.1, 4.4.1.8
   H2O + L-Cystine ⇌ NH3 + Pyruvate + Thiocysteine  (cytosol)

5. O-Acetyl-L-homoserine acetate-lyase (adding methanethiol) (rxn00952), EC 2.5.1.49, 4.2.99.8, 4.2.99.10
   H2S + O-Acetyl-L-homoserine → Acetate + H+ + Homocysteine  (cytosol)

6. S-Adenosyl-L-homocysteine hydrolase (rxn00141), EC 3.3.1.1
   Adenosine + Homocysteine → H2O + S-Adenosyl-homocysteine  (cytosol)

7. S-Adenosyl-L-homocysteine homocysteinylribohydrolase (rxn00143), EC 3.2.2.9
   H2O + S-Adenosyl-homocysteine ⇌ Adenine + S-Ribosylhomocysteine  (cytosol)

8. 5'-Methylthioadenosine:orthophosphate (rxn01022), EC 2.4.2.28
   Phosphate + H+ + 5-Methylthioadenosine ⇌ Adenine + methylthioribose-1-phosphate  (cytosol)

9. 5-Methylthio-5-deoxy-D-ribose-1-phosphate ketol-isomerase (rxn03057), EC 5.3.1.23
   methylthioribose-1-phosphate ⇌ methylthioribulose-1-phosphate  (cytosol)

10. S-Methyl-5-thio-D-ribulose-1-phosphate hydro-lyase (rxn05104), EC 4.2.1.109
   methylthioribulose-1-phosphate → H2O + 2,3-diketo5-methylthio-1-phosphopentane  (cytosol)

11. 5-Methyltetrahydrofolate:L-homocysteine S-methyltransferase (rxn00693), EC 2.1.1.13, 2.1.1.14
   5-Methyltetrahydrofolate + Homocysteine → L-Methionine + Tetrahydrofolate  (cytosol)

12. ATP:L-methione S-adenosyltransferase (rxn00126), EC 2.5.1.6
   H2O + ATP + L-Methionine ⇌ Phosphate + PPi + S-Adenosyl-L-methionine  (cytosol)

13. S-Adenosyl-L-methionine carboxy-lyase (rxn00127), EC 4.1.1.50
   S-Adenosyl-L-methionine + H+ → CO2 + S-Adenosylmethioninamine  (cytosol)

14. S-Adenosylmethioninamine:putrescine 3-aminopropyltransferase (rxn01406), EC 2.5.1.16
   Putrescine + S-Adenosylmethioninamine → H+ + 5-Methylthioadenosine + Spermidine  (cytosol)

15. S-Adenosylmethioninamine:putrescine 3-aminopropyltransferase (rxn02061), EC 2.5.1.16, 2.5.1.22
   Spermidine + S-Adenosylmethioninamine → H+ + 5-Methylthioadenosine + Spermine  (cytosol)

16. 2-keto-4-methylthiobutyrate transamination (rxn05108), EC 2.6.1.5, 2.6.1.57
   L-Glutamate + 4-methylthio 2-oxobutyrate ⇌ 2-Oxoglutarate + L-Methionine  (cytosol)

17. 5-Methyltetrahydropteroyltri-L-glutamate:L-homocysteine (rxn03052), EC 2.1.1.14
   5-Methyltetrahydropteroyltri-L-glutamate + Homocysteine → L-Methionine + Tetrahydropteroyltri-L-glutamate  (cytosol)

18. L-Cysteine:oxygen oxidoreductase (rxn00645), EC 1.13.11.20
   O2 + L-Cysteine → H+ + 3-Sulfinoalanine  (cytosol)

19. L-Serine hydro-lyase (deaminating) (rxn00426), EC 4.3.1.17
   L-Serine ⇌ H2O + Dehydroalanine  (cytosol)

20. Acetyl-CoA:L-homoserine O-acetyltransferase (rxn01303), EC 2.3.1.31
   Acetyl-CoA + L-Homoserine → CoA + O-Acetyl-L-homoserine  (cytosol)

21. O-Acetyl-L-homoserine acetate-lyase (adding methanethiol) (rxn06078), EC 2.5.1.49
   H2S2O3 + O-Acetyl-L-homoserine + trdrd → Acetate + Sulfite + Homocysteine + trdox  (cytosol)

22. Succinyl-CoA:L-homoserine O-succinyltransferase (rxn01304), EC 2.3.1.46
   Succinyl-CoA + L-Homoserine → CoA + O-Succinyl-L-homoserine  (cytosol)

23. 2-hydroxy-3-keto-5-methylthiopentenyl-1-phosphate phophatase (rxn05106), EC 3.1.3.77
   H2O + 2-Hydroxy-3-keto-5-methylthiopentenyl-1-phosphate → Phosphate + H+ + 1,2-dihydroxy-3-keto-5-methylthiopentene  (cytosol)

24. L-cysteate bisulfite-lyase (deaminating) (rxn07450), EC 4.4.1.25
   H2O + L-Cysteate → NH3 + Pyruvate + Sulfite  (cytosol)